ammonia assimilation cycle II

Organism: Theobroma cacao
Source: CocoaCyc enzyme list, placed on PMN pathways by enzyme name (computationally predicted pathway/genome database)

Reactions in order:
1. ammonium + L-glutamate + ATP => H+ + L-glutamine + ADP + phosphate (EC 6.3.1.2; GLUTAMINESYN-RXN)
   enzyme: glutamine synthetase, encoded by Thecc.05G072300, Thecc.03G061500, Thecc.04G053700, Thecc.04G219100, Thecc.02G160700
2. 2-oxoglutarate + L-glutamine + 2 reduced ferredoxin [iron-sulfur] cluster + 2 H+ => 2 L-glutamate + 2 oxidized ferredoxin [iron-sulfur] cluster (EC 1.4.7.1; GLUTAMATE-SYNTHASE-FERREDOXIN-RXN)
   enzyme: glutamate dehydrogenase (ferredoxin), encoded by Thecc.05G135300

Genes (6): Thecc.05G072300, Thecc.03G061500, Thecc.04G053700, Thecc.04G219100, Thecc.02G160700, Thecc.05G135300

Identifier: PWY-6964
Synonyms: GS/GOGAT pathway
Pathway class: Ammonia Assimilation
Part of: superpathway of ammonia assimilation (plants)
Evidence in the reference record: computational

Summary (from the reference record of this pathway):
The primary nitrogen assimilation routes in photosynthetic eukaryotes and prokaryotes are nitrogen fixation, nitrate assimilation, and ammonia assimilation. Ammonia is liberated by photorespiration, protein and amino acid metabolism, and the breakdown of nitrogen transport compounds. The rate of ammonia generation during photorespiration is about 10 times the rate of nitrate assimilation. The ammonia released from photorespiration is immediately re-assimilated via the ammonia assimilation cycle. The net result of this cycle is the conversion of one molecule of ammonia to one molecule of glutamate at the expense of one ATP molecule. The pathway includes two steps catalyzed by glutamine synthetase (GS) and glutamate synthase (also known as glutamine oxoglutarate aminotansferase or GOGAT), and thus is often referred to as the GS/GOGAT pathway. Two types of GOGAT are known in photosynthetic organisms - NADH-dependent, and ferredoxin-dependent. NADH-GOGAT is found in the nucleus of vascular plants, fungi, and diatoms (see ammonia assimilation cycle I). The ferredoxin-dependent enzyme is only found in Cyanobacteria and photosynthetic eukaryotes (this pathway). An NADPH-dependent version of GOGAT is found in non-photosynthetic bacteria and archaea (see ammonia assimilation cycle III).
